Isoleucine, leucine, valine biosynthesis in Cloacibacillus porcorum CL-84 T

Genome GCF_001701045.1 (Synergistota); 10 of 11 orthologous groups present.

- IlvA, Threonine deaminase (COG1171; EC 4.3.1.19): BED41_RS00980 (WP_066741934.1, 417 aa), BED41_RS03945 (WP_066743312.1, 327 aa), BED41_RS08660 (WP_066744903.1, 404 aa), BED41_RS12420 (WP_066746827.1, 320 aa)
- IlvB, Acetolactate synthase large subunit (COG0028; EC 2.2.1.6): BED41_RS00950 (WP_168160205.1, 571 aa), BED41_RS01055 (WP_066741970.1, 560 aa), BED41_RS01570 (WP_229712369.1, 575 aa), BED41_RS01795 (WP_066742326.1, 610 aa)
- IlvH, Acetolactate synthase small subunit (COG0440; EC 2.2.1.6): BED41_RS01045 (WP_066741965.1, 162 aa)
- IlvC, Ketol-acid reductoisomerase (COG0059; EC 1.1.1.86): BED41_RS01050 (WP_066741967.1, 336 aa)
- IlvD, Dihydroxyacid dehydratase (COG0129; EC 4.2.1.9): BED41_RS01060 (WP_084002166.1, 558 aa), BED41_RS03015 (WP_066742943.1, 549 aa), BED41_RS03265 (WP_066743064.1, 564 aa), BED41_RS03915 (WP_066743300.1, 559 aa), BED41_RS12180 (WP_066746705.1, 567 aa)
- LeuA, Isopropylmalate synthase (COG0119; EC 2.3.3.13): BED41_RS01510 (WP_066742177.1, 472 aa), BED41_RS01685 (WP_084002185.1, 312 aa)
- LeuC, 3-isopropylmalate dehydratase large subunit (COG0065; EC 4.2.1.33): BED41_RS00580 (WP_168160198.1, 418 aa), BED41_RS02025 (WP_066742445.1, 426 aa), BED41_RS02035 (WP_066742448.1, 418 aa)
- LeuD, 3-isopropylmalate dehydratase small subunit (COG0066; EC 4.2.1.33): BED41_RS00585 (WP_066741732.1, 175 aa), BED41_RS02030 (WP_084002193.1, 174 aa), BED41_RS02040 (WP_066742453.1, 163 aa)
- IlvE, Branched-chain amino acid aminotransferase (COG0115; EC 2.6.1.42): BED41_RS03640 (WP_066743214.1, 355 aa), BED41_RS07885 (WP_066749109.1, 277 aa), BED41_RS11505 (WP_066746343.1, 279 aa)
- AspB, Alanine aminotransferase (COG0436; EC 2.6.1.2): BED41_RS00435 (WP_066741673.1, 374 aa), BED41_RS00690 (WP_066741778.1, 374 aa), BED41_RS00700 (WP_066741784.1, 369 aa), BED41_RS02435 (WP_066742668.1, 379 aa), BED41_RS03880 (WP_066743289.1, 392 aa), BED41_RS04460 (WP_066743504.1, 390 aa), BED41_RS10895 (WP_066745995.1, 389 aa), BED41_RS13885 (WP_066747593.1, 541 aa)
Not found in this genome: TyrB (COG1448)
